XMP biosynthesis via salvage pathway in Photobacterium ganghwense

Class: Purine metabolism. Proteins placed by automatic annotation (unreviewed entries).

Sub-pathway: XMP from xanthine
Step 1 of 1: xanthine phosphoribosyltransferase (EC 2.4.2.22); hypoxanthine phosphoribosyltransferase (EC 2.4.2.8). Genes: gpt (ABT57_04020, A0A0J1HHF9)
  XMP + diphosphate = xanthine + 5-phospho-alpha-D-ribose 1-diphosphate [RHEA:10800]
  GMP + diphosphate = guanine + 5-phospho-alpha-D-ribose 1-diphosphate [RHEA:25424]
  IMP + diphosphate = hypoxanthine + 5-phospho-alpha-D-ribose 1-diphosphate [RHEA:17973]
